AGORA2 Agrobacterium fabrum str C58: Glutamate metabolism
Organism: Agrobacterium fabrum str C58
10 reactions and 14 genes.

reaction | equation | compartment | EC | gene rule | PMID
P5CD: 1-pyrroline-5-carboxylate dehydrogenase | 1-Pyrroline-5-carboxylate + 2 H2O + NAD+ => L-glutamate + H+ + NADH | cytosol | 1.5.1.12 | putA | -
ABTAr: 4-aminobutyrate transaminase | 4-Aminobutanoate + 2-Oxoglutarate <=> L-glutamate + Succinic semialdehyde | cytosol | 2.6.1.19 | ATU_RS22345 | -
GLNS: Glutamine Synthetase | ATP + L-glutamate + Ammonium => ADP + L-glutamine + H+ + phosphate | cytosol | 6.3.1.2 | 176299.1.1783_18.peg | -
GLUN: glutaminase | L-glutamine + H2O => L-glutamate + Ammonium | cytosol | 1.4.1.13, 1.4.7.1, 3.5.1.2, 3.5.1.38, 4.3.3.6, 6.3.4.2, 6.3.5.2, 6.3.5.4, 6.3.5.5 | 176299.1.1872.peg | -
GLUDxi: glutamate dehydrogenase (NAD) | L-glutamate + H2O + NAD+ => 2-Oxoglutarate + H+ + NADH + Ammonium | cytosol | 1.4.1.4 | 176299.1.2775_7.peg | -
ALATA_D: D-alanine transaminase | 2-Oxoglutarate + D-alanine <=> D-Glutamate + Pyruvate | cytosol | 2.6.1.21 | ATU_RS12235 or ATU_RS26135 | -
GLUR: glutamate racemase | D-Glutamate <=> L-glutamate | cytosol | 5.1.1.3 | 176299.1.1881.peg | -
GLUOX: L-Glutamate:NADP+ oxidoreductase (transaminating) | 2 L-glutamate + NADP+ <=> 2-Oxoglutarate + L-glutamine + H+ + NADPH | cytosol | 1.4.1.13 | ATU_RS17595 and (gltB or ATU_RS00695 or ATU_RS19770) | -
GLUSx: glutamate synthase (NADH2) | 2-Oxoglutarate + L-glutamine + H+ + NADH => 2 L-glutamate + NAD+ | cytosol | 1.4.1.13 | 176299.1.3620_2.peg or 176299.1.3622_1.peg | -
PUTA3: 1-pyrroline-5-carboxylate dehydrogenase | L-Glutamate 5-semialdehyde + H2O + NAD+ => L-glutamate + 2 H+ + NADH | cytosol | 1.5.1.12 | putA | -

Genes: ATU_RS22345, ATU_RS12235, ATU_RS26135, 176299.1.1783_18.peg, 176299.1.2775_7.peg, 176299.1.1872.peg, ATU_RS17595, gltB, ATU_RS00695, ATU_RS19770, 176299.1.1881.peg, 176299.1.3620_2.peg, 176299.1.3622_1.peg, putA